# Protein export - Candidatus Blochmanniella chromaiodes
KEGG pathway bchr03060
Organism: Candidatus Blochmanniella chromaiodes (Prokaryotes > Bacteria > Enterobacteria > Blochmanniella)
Projected from a reference pathway through KEGG orthologs, so not all of it need apply to this organism.
Class: Genetic Information Processing > Folding, sorting and degradation

The protein export is the active transport of proteins from the cytoplasm to the exterior of the cell, or to the periplasmic compartment in Gram-negative bacteria. The sec dependent pathway is the general protein export system that transports newly synthesized proteins into or across the cell membrane. The translocation channel is formed from a conserved trimeric membrane protein complex, called the Sec61/SecY complex. The twin-arginine translocation (Tat) pathway is another protein transport system that transports folded proteins in bacteria, archaea, and chloroplasts. Many Tat systems comprise three functionally different membrane proteins, TatA, TatB, and TatC, but TatA and TatE seem to have overlapping functions, with TatA having by far the more important role.

## Genes
  secY (BCHRO640_220): Preprotein translocase subunit SecY [K03076]
  secE (BCHRO640_599): Preprotein translocase subunit secE [K03073]
  secG (BCHRO640_105): protein-export membrane protein SecG [K03075]
  secD (BCHRO640_242): protein-export membrane protein SecD [K03072]
  secF (BCHRO640_243): protein-export membrane protein SecF [K03074]
  yajC (BCHRO640_241): putative preprotein translocase [K03210]
  yidCD (BCHRO640_012): putative inner membrane protein [K03217]
  secA (BCHRO640_153): Protein translocase subunit secA [K03070; EC 7.4.2.8]
  secB (BCHRO640_649): protein-export protein SecB [K03071]
  ffh (BCHRO640_179): signal recognition particle protein [K03106; EC 3.6.5.4]
  ffs (BCHRO640_686): bacterial signal recognition particle RNA [K01983]
  ftsY (BCHRO640_678): cell division protein ftsY [K03110]
  lepB (BCHRO640_576): signal peptidase I [K03100; EC 3.4.21.89]
  lspA (BCHRO640_124): lipoprotein signal peptidase [K03101; EC 3.4.23.36]
